A KEGG organism pathway
Organism: Alcanivorax borkumensis (Prokaryotes > Bacteria > other Gammaproteobacteria > Alcanivorax)
Derived from the reference map by orthology, which does not show that the pathway is active here.

## Reactions
Formamide => Ammonia. Formamide + H2O <=> Formate + Ammonia (R00524, EC 3.5.1.49). Catalysed by formamidase: fmdA (ABO_1978).
3-Cyano-L-alanine => gamma-Glutamyl-beta-cyanoalanine. 3-Cyano-L-alanine + L-Glutamate <=> gamma-Glutamyl-beta-cyanoalanine + H2O (R03970, EC 2.3.2.2). Catalysed by gamma-glutamyltranspeptidase / glutathione hydrolase: ggt (ABO_0080).
3-Aminopropiononitrile => gamma-Glutamyl-beta-aminopropiononitrile. 3-Aminopropiononitrile + L-Glutamate <=> gamma-Glutamyl-beta-aminopropiononitrile + H2O (R03971, EC 2.3.2.2). Catalysed by gamma-glutamyltranspeptidase / glutathione hydrolase: ggt.
Glycine <=> L-Serine. 5,10-Methylenetetrahydrofolate + Glycine + H2O <=> Tetrahydrofolate + L-Serine (R00945, EC 2.1.2.1). Catalysed by glycine hydroxymethyltransferase: glyA (ABO_2176).

The pathway described above: Cyanoamino acid metabolism - Alcanivorax borkumensis
KEGG pathway abo00460
Class: Metabolism > Metabolism of other amino acids
